GMP biosynthesis in Parascardovia denticolens DSM 10105 = JCM 12538

Class: Purine metabolism. Proteins placed by automatic annotation (unreviewed entries).

Sub-pathway: GMP from XMP (L-Gln route)
Step 1 of 1: GMP synthase (glutamine-hydrolyzing) (EC 6.3.5.2). Genes: guaA (HMPREF0620_0710, E6K1M4)
  XMP + L-glutamine + ATP + H2O = GMP + L-glutamate + AMP + diphosphate + 2 H(+) [RHEA:11680]
